Fructose and mannose metabolism in Ferroplasma acidarmanus Fer1
Subsystem of KBase model GCF_000152265.2, a genome-scale metabolic model of Ferroplasma acidarmanus Fer1. It holds 3 reactions and 3 genes.
The model file names no subsystems; reactions are grouped by the subsystem or pathway that their identifiers have in BiGG, VMH, KEGG or MetaCyc, so a group may be only a fragment of its pathway.

1. GDP-mannose 4,6-hydro-lyase (GDP-4-dehydro-6-deoxy-D-mannose-forming) (rxn00642_c0), EC 4.2.1.47
   GDP-mannose => H2O + GDP-4-dehydro-D-rhamnose  (cytosol)
   Genes: FACI_RS09455

2. D-Glucitol:NAD+ 2-oxidoreductase (rxn00634_c0), EC 1.1.1.124, 1.1.1.138, 1.1.1.14
   NAD + Sorbitol <=> NADH + H+ + D-Fructose  (cytosol)
   Genes: FACI_RS04235

3. D-Mannose 6-phosphate 1,6-phosphomutase (rxn01329_c0), EC 5.4.2.8
   D-mannose-6-phosphate <=> D-Mannose1-phosphate  (cytosol)
   Genes: glmM

Genes: FACI_RS09455, FACI_RS04235, glmM